# Citrate cycle (TCA cycle) - Lacticaseibacillus zeae
KEGG pathway lze00020
Organism: Lacticaseibacillus zeae (Prokaryotes > Bacteria > Bacilli > Lacticaseibacillus)
Projected from a reference pathway through KEGG orthologs, so not all of it need apply to this organism.
Class: Metabolism > Carbohydrate metabolism

## Pyruvate oxidation, pyruvate => acetyl-CoA (module M00307, complete in this genome)
(1) Pyruvate + Thiamin diphosphate => 2-(alpha-Hydroxyethyl)thiamine diphosphate. Pyruvate + Thiamin diphosphate <=> 2-(alpha-Hydroxyethyl)thiamine diphosphate + CO2 (R00014, EC 1.2.4.1). Catalysed by pyruvate dehydrogenase E1 component subunit alpha: pdhA (KG087_06295); pyruvate dehydrogenase E1 component subunit beta: KG087_06300.
(2) 2-(alpha-Hydroxyethyl)thiamine diphosphate + Enzyme N6-(lipoyl)lysine <=> [Dihydrolipoyllysine-residue acetyltransferase] S-acetyldihydrolipoyllysine + Thiamin diphosphate (R03270, EC 1.2.4.1). Catalysed by pyruvate dehydrogenase E1 component subunit alpha: pdhA; pyruvate dehydrogenase E1 component subunit beta: KG087_06300.
(3) [Dihydrolipoyllysine-residue acetyltransferase] S-acetyldihydrolipoyllysine <=> Acetyl-CoA + Enzyme N6-(dihydrolipoyl)lysine. Acetyl-CoA + Enzyme N6-(dihydrolipoyl)lysine <=> CoA + [Dihydrolipoyllysine-residue acetyltransferase] S-acetyldihydrolipoyllysine (R02569, EC 2.3.1.12). Catalysed by pyruvate dehydrogenase E2 component (dihydrolipoyllysine-residue acetyltransferase): KG087_06305.
Alternative to steps 1-3: Pyruvate => Acetyl-CoA. Pyruvate + CoA + NAD+ <=> Acetyl-CoA + CO2 + NADH + H+ (R00209, EC 1.2.1.104). Catalysed by pyruvate dehydrogenase E1 component subunit alpha: pdhA; pyruvate dehydrogenase E1 component subunit beta: KG087_06300; dihydrolipoyl dehydrogenase: lpdA (KG087_06310); pyruvate dehydrogenase E2 component (dihydrolipoyllysine-residue acetyltransferase): KG087_06305.
(4) Enzyme N6-(dihydrolipoyl)lysine <=> Enzyme N6-(lipoyl)lysine. Enzyme N6-(dihydrolipoyl)lysine + NAD+ <=> Enzyme N6-(lipoyl)lysine + NADH + H+ (R07618, EC 1.8.1.4). Catalysed by dihydrolipoyl dehydrogenase: lpdA.

## Further reactions
Fumarate <=> (S)-Malate. (S)-Malate <=> Fumarate + H2O (R01082, EC 4.2.1.2). Catalysed by fumarate hydratase, class II: KG087_11480.
Oxaloacetate => Phosphoenolpyruvate. ATP + Oxaloacetate <=> ADP + Phosphoenolpyruvate + CO2 (R00341, EC 4.1.1.49). Catalysed by phosphoenolpyruvate carboxykinase (ATP): KG087_08715.
Pyruvate => Oxaloacetate. ATP + Pyruvate + HCO3- <=> ADP + Orthophosphate + Oxaloacetate (R00344, EC 6.4.1.1). Catalysed by pyruvate carboxylase: KG087_06340.

## Modules complete in this genome
Gluconeogenesis, oxaloacetate => fructose-6P (M00003)
Pyruvate oxidation, pyruvate => acetyl-CoA (M00307)
